Nitrate reduction (assimilation) in Sinomonas humi

Class: Nitrogen metabolism. Proteins placed by automatic annotation (unreviewed entries).

Member: assimilatory sulfite reductase (ferredoxin) (EC 1.8.7.1). Genes: LK10_17465 (A0A0B2ADC7)
  hydrogen sulfide + 6 oxidized [2Fe-2S]-[ferredoxin] + 3 H2O = sulfite + 6 reduced [2Fe-2S]-[ferredoxin] + 7 H(+) [RHEA:23132]
